# Protein homeostasis > proteolysis > cysteine-type peptidase activities > C26-class gamma-glutamyl peptidase

Organism: Vanilla planifolia
Source: MapMan bin assignment (PLAZA 5.0)

Genes assigned to this bin (2):
- HPP92_018544
- HPP92_018831

Identifier: 19.4.1.5
Parent bin: Protein homeostasis > proteolysis > cysteine-type peptidase activities
